trehalose biosynthesis I

Organism: Thellungiella parvula
Source: TparvulaCyc enzyme list, placed on PMN pathways by enzyme name (computationally predicted pathway/genome database)

Identifier: TRESYN-PWY
Synonyms: trehalose biosynthesis
Pathway class: Trehalose Biosynthesis
Linked pathways: α,α-trehalose -> trehalose degradation II (cytosolic)
Evidence in the reference record: experimental

Summary (from the reference record of this pathway):
General Information: α,α-trehalose is a disaccharide widespread among microorganisms and invertebrates [PMID 4377836], where it plays a role in stress protection, particularly with regard to desiccation, freezing, and heat stress [PMID 2256682, 9302019]. Until recently, it was thought that plants did not produce trehalose. However, using GC-MS and NMR analysis, trehalose was shown to be produced in Arabidopsis [PMID 11520870]. In fact, an Arabidopsis mutant with a T-DNA insertion disrupting AtTPS1 is embryo lethal, indicating that trehalose synthesis plays an essential role in plants [PMID 11851922]. The biosynthesis pathway is the same for all species and comprises two steps: the formation of α,α-trehalose 6-phosphate from glucose and glucose 6-phosphate by a trehalose-6-phosphate synthase (TPS) and the conversion of this compound into trehalose by a trehalose-phosphatase (TPP). In Arabidopsis, a large number of genes were shown to be structurally related to both TPSs and TPPs [PMID 11701378], however, only a handful have been shown so far to possess those activities [PMID 11520870].

Reactions in order:
1. UDP-α-D-glucose + D-glucopyranose 6-phosphate => α,α-trehalose 6-phosphate + UDP + H+ (EC 2.4.1.15; TREHALOSE6PSYN-RXN)
   enzyme: trehalose-6-phosphate synthase, encoded by TP3G28650, TP3G32190, TP3G32200, TP1G05170, TP7G16330, TP5G25400, TP1G21220, TP7G25490, TP2G04510, TP5G33670, TP_UN0004_018, TP_UN0004_019
2. α,α-trehalose 6-phosphate + H2O => α,α-trehalose + phosphate (EC 3.1.3.12; TREHALOSEPHOSPHA-RXN)
   enzyme: trehalose-6-phosphate phosphatase, encoded by TP4G01250, TP6G33300, TP1G05170, TP7G20640, TP1G19710, TP1G21220, TP1G30570, TP5G33230, TP7G36130, TP6G05110, TP2G28220, TP6G13630

Genes (22): TP3G28650, TP3G32190, TP3G32200, TP1G05170, TP7G16330, TP5G25400, TP1G21220, TP7G25490, TP2G04510, TP5G33670, TP_UN0004_018, TP_UN0004_019, TP4G01250, TP6G33300, TP7G20640, TP1G19710, TP1G30570, TP5G33230, TP7G36130, TP6G05110, TP2G28220, TP6G13630
